Tryptophan metabolism - Bacillus amyloliquefaciens XH7
KEGG pathway bxh00380
Organism: Bacillus amyloliquefaciens XH7 (Prokaryotes > Bacteria > Bacilli > Bacillus)
Derived from the reference map by orthology, which does not show that the pathway is active here.
Class: Metabolism > Amino acid metabolism

## Reactions
* 3-Hydroxyanthranilate => Cinnavalininate. 2 3-Hydroxyanthranilate + 4 Oxygen <=> Cinnavalininate + 2 Superoxide + 2 Hydrogen peroxide + 2 H+ (R02670, EC 1.11.1.6). Catalysed by catalase: katA (BAXH7_00853), katX (BAXH7_04019), katE (BAXH7_04047).
* Indole-3-acetaldehyde => Indole-3-acetate. Indole-3-acetaldehyde + NAD+ + H2O <=> Indole-3-acetate + NADH + H+ (R02678, EC 1.2.1.3). Catalysed by aldehyde dehydrogenase (NAD+): dhaS (BAXH7_01527), aldX (BAXH7_04120).
* 2-Oxoadipate => Glutaryl-CoA. 2-Oxoadipate + CoA + NAD+ <=> Glutaryl-CoA + CO2 + NADH + H+ (R01933, EC 1.2.1.-). Catalysed by dihydrolipoyl dehydrogenase: acoL (BAXH7_00787), pdhD (BAXH7_02007), lpdV (BAXH7_02515); 2-oxoglutarate dehydrogenase E2 component (dihydrolipoamide succinyltransferase): odhB (BAXH7_01521).
* Acetoacetyl-CoA => Acetyl-CoA. 2 Acetyl-CoA <=> CoA + Acetoacetyl-CoA (R00238, EC 2.3.1.9). Catalysed by acetyl-CoA C-acetyltransferase: yhfS (BAXH7_01016), mmgA (BAXH7_02526).
* 5-Hydroxyindoleacetaldehyde => 5-Hydroxyindoleacetate. 5-Hydroxyindoleacetaldehyde + NAD+ + H2O <=> 5-Hydroxyindoleacetate + H+ + NADH (R04903, EC 1.2.1.3). Catalysed by aldehyde dehydrogenase (NAD+): dhaS, aldX.
* Melatonin => 6-Hydroxymelatonin. Melatonin + [Reduced NADPH---hemoprotein reductase] + Oxygen <=> 6-Hydroxymelatonin + [Oxidized NADPH---hemoprotein reductase] + H2O (R03629, EC 1.14.14.1). Catalysed by cytochrome P450 / NADPH-cytochrome P450 reductase: yetO (BAXH7_00690), yrhJ (BAXH7_02724).
